Glycolate biosynthesis in Eilatimonas milleporae

Class: Organic acid metabolism. Proteins placed by automatic annotation (unreviewed entries).

Sub-pathway: glycolate from 2-phosphoglycolate
Step 1 of 1: phosphoglycolate phosphatase (EC 3.1.3.18). Genes: BXY39_1549 (A0A3M0CHU9)
  2-phosphoglycolate + H2O = glycolate + phosphate [RHEA:14369]
